Fatty Acid Elongation, Fatty Acid Metabolism in Chaetoceros neogracilis
Subsystem of Chaetoceros_gracilis (zimmermann-kogadeeva-group/Practical_Metabolic_modelling), a genome-scale metabolic model of Chaetoceros neogracilis. It holds 13 reactions and 1 gene.
The model file names no subsystems; reactions are grouped by the subsystem or pathway that their identifiers have in BiGG, VMH, KEGG or MetaCyc, so a group may be only a fragment of its pathway.

- (S)-3-Hydroxyhexanoyl-CoA ⇌ H2O + Trans-Hex-2-enoyl-CoA in the cytosol. S_Hydroxyhexanoyl_CoA hydro_lyase (EC 4.2.1.17, 4.2.1.74), encoded by g14583_t1.
- (S)-3-Hydroxyoctanoyl-CoA ⇌ H2O + Trans-Oct-2-enoyl-CoA in the cytosol. S_Hydroxyoctanoyl_CoA hydro_lyase (EC 4.2.1.17, 4.2.1.74), encoded by g14583_t1.
- (S)-3-Hydroxytetradecanoyl-CoA ⇌ H2O + Trans-Tetradec-2-enoyl-CoA in the cytosol. S_3_Hydroxytetradecanoyl_CoA hydro_lyase (EC 4.2.1.17, 4.2.1.74), encoded by g14583_t1.
- (S)-3-Hydroxyhexanoyl-CoA + NAD+ ⇌ 3-Oxohexanoyl-CoA + NADH + H+ in the cytosol. S_hydroxyhexanoyl_CoA:NAD oxidoreductase (EC 1.1.1.211, 1.1.1.35), no gene assigned.
- 3-Oxohexanoyl-CoA + CoA ⇌ Acetyl-CoA + Butanoyl-CoA in the cytosol. Butanoyl-CoA:acetyl-CoA C-butanoyltransferase (EC 2.3.1.16, 2.3.1.9), no gene assigned.
- CoA + 3-Oxodecanoyl-CoA ⇌ Acetyl-CoA + Octanoyl-CoA (n-C8:0CoA) in the cytosol. Octanoyl-CoA:acetyl-CoA C-acyltransferase, no gene assigned.
- Acetyl-CoA + Hexanoyl-CoA (n-C6:0CoA) ⇌ 3-Oxooctanoyl-CoA + CoA in the cytosol. Hexanoyl Coenzyme A:Acetyl Coenzyme A C-Acyltransferase, no gene assigned.
- (S)-3-Hydroxyoctanoyl-CoA + NAD+ ⇌ 3-Oxooctanoyl-CoA + NADH + H+ in the cytosol. S_hydroxyoctanoyl_CoA:NAD oxidoreductase (EC 1.1.1.211, 1.1.1.35), no gene assigned.
- (S)-3-Hydroxydodecanoyl-CoA + NAD+ ⇌ 3-Oxododecanoyl-CoA + NADH + H+ in the cytosol. S_3_hydroxydodecanoyl_CoA:NAD oxidoreductase (EC 1.1.1.211, 1.1.1.35), no gene assigned.
- (S)-3-Hydroxytetradecanoyl-CoA + NAD+ ⇌ 3-Oxotetradecanoyl-CoA + NADH + H+ in the cytosol. S_3_Hydroxytetradecanoyl_CoA:NAD oxidoreductase (EC 1.1.1.211, 1.1.1.35), no gene assigned.
- 3hdccoa + NAD+ ⇌ 3-Oxodecanoyl-CoA + NADH + H+ in the cytosol. S_hydroxydecanoyl_CoA:NAD oxidoreductase (EC 1.1.1.211, 1.1.1.35), no gene assigned.
- 3hdccoa ⇌ H2O + Trans-Dec-2-enoyl-CoA in the cytosol. S_Hydroxydecanoyl_CoA hydro_lyase (EC 4.2.1.17, 4.2.1.74), encoded by g14583_t1.
- (S)-3-Hydroxydodecanoyl-CoA ⇌ H2O + Trans-Dodec-2-enoyl-CoA in the cytosol. S_3_Hydroxydodecanoyl_CoA hydro_lyase (EC 4.2.1.17, 4.2.1.74), encoded by g14583_t1.